A KEGG organism pathway
Organism: Podospora pseudoanserina (Eukaryotes > Fungi > Ascomycetes > Sordariomycetes)
Derived from the reference map by orthology, which does not show that the pathway is active here.

[Genes]
- RPB2 (QC764_401700): DNA-directed RNA polymerase II subunit RPB2 [K03010; EC 2.7.7.6]
- RPO21 (QC764_102650): DNA-directed RNA polymerase II subunit RPB1 [K03006; EC 2.7.7.6]
- rpb3 (QC764_309390): RNA polymerase II subunit 3 [K03011]
- RPB11 (QC764_205823): DNA-directed RNA polymerase II core subunit [K03008]
- QC764_114130: hypothetical protein [K03012]
- RPB7 (QC764_116720): DNA-directed RNA polymerase II subunit [K03015]
- QC764_703840: uncharacterized protein [K03017]
- rpc2 (QC764_307790): DNA-directed RNA polymerase III complex subunit Rpc2 [K03021; EC 2.7.7.6]
- RPO31 (QC764_402310): DNA-directed RNA polymerase III subunit C1 (rpo31) [K03018; EC 2.7.7.6]
- RPC19 (QC764_708179): RNA polymerase subunit AC19 [K03020]
- RPC40 (QC764_108610): DNA-directed RNA polymerase core subunit rpc40 [K03027]
- RPC82 (QC764_604740): RNA polymerase III subunit C82 [K03023]
- QC764_203240: hypothetical protein [K03026]
- RPC34 (QC764_104910): 34-kDa subunit of RNA polymerase III (C) [K03025]
- RPC31 (QC764_302340): DNA-directed RNA polymerase III subunit C31 [K03024]
- rpc25 (QC764_116825): DNA-directed RNA polymerase III complex subunit Rpc25 [K03022]
- QC764_308370: hypothetical protein [K25304]
- RPC11 (QC764_115160): RNA polymerase III C11 subunit [K03019]
- ACR2 (QC764_108070): DNA-directed RNA polymerase I subunit RPA2 [K03002; EC 2.7.7.6]
- QC764_605360: hypothetical protein [K02999; EC 2.7.7.6]
- RPA12 (QC764_304690): DNA-directed RNA polymerase I core subunit rpa12 [K03000]
- QC764_213890: hypothetical protein [K03004]
- RPA49 (QC764_709640): DNA-directed RNA polymerase I subunit rpa49 [K03005]
- RPB5 (QC764_303870): DNA-directed RNA polymerases II 24 kDa polypeptide (RNA polymerase II subunit 5) [K03013]
- RPO26 (QC764_709740): subunit common to RNA polymerases I, II, and III [K03014]
- RPB8 (QC764_602130): DNA-directed RNA polymerases I, II, and III subunit RPABC3 [K03016]
- RPC10 (QC764_607080): DNA-directed RNA polymerase core subunit rpc10 [K03009]
- RPB10 (QC764_102560): DNA-directed RNA polymerase II subunit L [K03007]

Name of this pathway: RNA polymerase - Podospora pseudoanserina
KEGG pathway ppsa03020
Class: Genetic Information Processing > Transcription
